A KEGG organism pathway
Organism: Blastococcus brunescens (Prokaryotes > Bacteria > Actinomycetota > Blastococcus)
Derived from the reference map by orthology, which does not show that the pathway is active here.

[Reactions]
5-Oxopentanoate <=> Glutarate. 5-Oxopentanoate + NAD+ + H2O <=> Glutarate + NADH + H+ (R02401, EC 1.2.1.20). Catalysed by succinate-semialdehyde dehydrogenase / glutarate-semialdehyde dehydrogenase: U6N30_07260, U6N30_16015.
Glutaryl-CoA => Crotonoyl-CoA. Glutaryl-CoA + Electron-transferring flavoprotein <=> Crotonoyl-CoA + Reduced electron-transferring flavoprotein + CO2 (R02488, EC 1.3.8.6). Catalysed by glutaryl-CoA dehydrogenase: U6N30_09335.
Crotonoyl-CoA => (S)-3-Hydroxybutanoyl-CoA. (S)-3-Hydroxybutanoyl-CoA <=> Crotonoyl-CoA + H2O (R03026, EC 4.2.1.17). Catalysed by enoyl-CoA hydratase: U6N30_07300, U6N30_19430, U6N30_22320; 3-hydroxyacyl-CoA dehydrogenase / enoyl-CoA hydratase / 3-hydroxybutyryl-CoA epimerase: U6N30_06280.
(S)-3-Hydroxybutanoyl-CoA <=> Acetoacetyl-CoA. (S)-3-Hydroxybutanoyl-CoA + NAD+ <=> Acetoacetyl-CoA + NADH + H+ (R01975, EC 1.1.1.35). Catalysed by 3-hydroxyacyl-CoA dehydrogenase / enoyl-CoA hydratase / 3-hydroxybutyryl-CoA epimerase: U6N30_06280.
Acetoacetyl-CoA => Acetyl-CoA. 2 Acetyl-CoA <=> CoA + Acetoacetyl-CoA (R00238, EC 2.3.1.9). Catalysed by acetyl-CoA C-acetyltransferase: U6N30_02915, U6N30_06270, U6N30_06315, U6N30_07390, U6N30_20130, U6N30_22470, U6N30_32040.
Enzyme N6-(dihydrolipoyl)lysine => Enzyme N6-(lipoyl)lysine. Enzyme N6-(dihydrolipoyl)lysine + NAD+ <=> Enzyme N6-(lipoyl)lysine + NADH + H+ (R07618, EC 1.8.1.4). Catalysed by dihydrolipoyl dehydrogenase: lpdA (U6N30_10665).
(3S)-3,6-Diaminohexanoate <=> (3S,5S)-3,5-Diaminohexanoate (R03275, EC 5.4.3.3). Catalysed by beta-lysine 5,6-aminomutase alpha subunit: U6N30_13890; beta-lysine 5,6-aminomutase beta subunit: U6N30_13885.
(3S,5S)-3,5-Diaminohexanoate <=> (S)-5-Amino-3-oxohexanoic acid. (3S,5S)-3,5-Diaminohexanoate + H2O + NAD+ <=> (S)-5-Amino-3-oxohexanoic acid + Ammonia + NADH + H+ (R03349, EC 1.4.1.11). Catalysed by L-erythro-3,5-diaminohexanoate dehydrogenase: U6N30_13915.
(S)-5-Amino-3-oxohexanoic acid => Acetoacetate + L-3-Aminobutyryl-CoA. (S)-5-Amino-3-oxohexanoic acid + Acetyl-CoA <=> L-3-Aminobutyryl-CoA + Acetoacetate (R10564, EC 2.3.1.247). Catalysed by 3-keto-5-aminohexanoate cleavage enzyme: U6N30_26055.
L-3-Aminobutyryl-CoA => Crotonoyl-CoA. L-3-Aminobutyryl-CoA <=> Crotonoyl-CoA + Ammonia (R03030, EC 4.3.1.14). Catalysed by 3-aminobutyryl-CoA ammonia-lyase: U6N30_13880.
D-Lysine <=> (2R,5S)-2,5-Diaminohexanoate (R02852, EC 5.4.3.3). Catalysed by beta-lysine 5,6-aminomutase alpha subunit: U6N30_13890; beta-lysine 5,6-aminomutase beta subunit: U6N30_13885.

This pathway is Lysine degradation - Blastococcus brunescens.
KEGG pathway bbrg00310
Class: Metabolism > Amino acid metabolism
